# Starch and sucrose metabolism - Weissella tructae WS08
KEGG pathway wce00500
Organism: Weissella tructae WS08 (Prokaryotes > Bacteria > Bacilli > Weissella)
Genes are placed on KEGG's reference pathway by orthology. The organism may not use every step.
Only part of this genome's gene assignments is listed here.
Class: Metabolism > Carbohydrate metabolism

Reactions:
D-Glucose 1-phosphate => UDP-glucose. UTP + D-Glucose 1-phosphate <=> Diphosphate + UDP-glucose (R00289, EC 2.7.7.9). Catalysed by UTP--glucose-1-phosphate uridylyltransferase: WS08_0191.
D-Glucose 1-phosphate <=> D-Glucose 6-phosphate (R08639, EC 5.4.2.2). Catalysed by phosphoglucomutase: WS08_0862.
D-Glucose => D-Glucose 6-phosphate. ATP + D-Glucose <=> ADP + D-Glucose 6-phosphate (R00299, EC 2.7.1.2). Catalysed by glucokinase: WS08_0995.
beta-D-Glucose 1-phosphate <=> D-Glucose 6-phosphate (R11310, EC 5.4.2.6). Catalysed by beta-phosphoglucomutase: WS08_1224.
D-Glucose 6-phosphate <=> D-Fructose 6-phosphate (R00771, EC 5.3.1.9). Catalysed by glucose-6-phosphate isomerase: WS08_0172.
alpha,alpha-Trehalose => alpha,alpha'-Trehalose 6-phosphate. alpha,alpha-Trehalose + Protein N(pi)-phospho-L-histidine <=> alpha,alpha'-Trehalose 6-phosphate + Protein histidine (R02780, EC 2.7.1.201). Catalysed by sugar PTS system EIIA component: WS08_1227.
Cellobiose => 6-Phospho-beta-D-glucosyl-(1,4)-D-glucose. Protein N(pi)-phospho-L-histidine + Cellobiose <=> Protein histidine + 6-Phospho-beta-D-glucosyl-(1,4)-D-glucose (R11172, EC 2.7.1.205). Catalysed by cellobiose PTS system EIIA component: WS08_0975; cellobiose PTS system EIIB component: WS08_0974; cellobiose PTS system EIIC component: WS08_0972.
Maltose => D-Glucose. Maltose + H2O <=> 2 D-Glucose (R00028, EC 3.2.1.20). Catalysed by alpha-glucosidase: WS08_0660.
Maltose => Maltose 6'-phosphate. Protein N(pi)-phospho-L-histidine + Maltose <=> Protein histidine + Maltose 6'-phosphate (R04111, EC 2.7.1.208). Catalysed by sugar PTS system EIIA component: WS08_1227.
Sucrose => D-Glucose + D-Fructose. Sucrose + H2O <=> D-Fructose + D-Glucose (R00801, EC 3.2.1.20). Catalysed by alpha-glucosidase: WS08_0660.
